A KEGG organism pathway
Organism: Methylorubrum zatmanii (Prokaryotes > Bacteria > Alphaproteobacteria > Methylorubrum)
Genes are placed on KEGG's reference pathway by orthology. The organism may not use every step.

[Reaction sequence 1]
1. UDP-glucose => UDP-glucuronate. UDP-glucose + H2O + 2 NAD+ <=> UDP-glucuronate + 2 NADH + 2 H+ (R00286, EC 1.1.1.22). Catalysed by UDPglucose 6-dehydrogenase: B2G69_17200, B2G69_22695.
2. UDP-glucuronate <=> UDP-D-galacturonate (R01385, EC 5.1.3.6). Catalysed by UDP-glucuronate 4-epimerase: B2G69_22690.

[Further reactions]
L-Gulonate <=> L-Gulono-1,4-lactone. L-Gulono-1,4-lactone + H2O <=> L-Gulonate (R02933, EC 3.1.1.17). Catalysed by gluconolactonase: B2G69_09825.
GDP-mannose <=> GDP-L-galactose (R00889, EC 5.1.3.18). Catalysed by GDP-D-mannose 3', 5'-epimerase: B2G69_02565.
GDP-mannose <=> GDP-L-gulose (R07672, EC 5.1.3.18). Catalysed by GDP-D-mannose 3', 5'-epimerase: B2G69_02565.
GDP-L-gulose <=> GDP-L-galactose (R07673, EC 5.1.3.-). Catalysed by GDP-D-mannose 3', 5'-epimerase: B2G69_02565.

Name of this pathway: Ascorbate and aldarate metabolism - Methylorubrum zatmanii
KEGG pathway mza00053
Class: Metabolism > Carbohydrate metabolism

[Modules complete in this genome]
UDP-GlcA/GalA biosynthesis, UDP-Glc => UDP-GlcA => UDP-GalA (M00999)
